Coenzyme A biosynthesis in Bacteroides muris (ex Afrizal et al. 2022)

Class: Cofactor biosynthesis. Proteins placed by automatic annotation (unreviewed entries).

Sub-pathway: CoA from (R)-pantothenate
Step 1 of 5: pantothenate kinase (EC 2.7.1.33). Genes: coaX (E5355_11295, A0A4S2ASI5)
  (R)-pantothenate + ATP = (R)-4'-phosphopantothenate + ADP + H(+) [RHEA:16373]
Step 3 of 5: phosphopantothenoylcysteine decarboxylase (EC 4.1.1.36); phosphopantothenate--cysteine ligase (CTP) (EC 6.3.2.5). Genes: coaBC (E5355_04320, A0A4S2B2J3)
  N-[(R)-4-phosphopantothenoyl]-L-cysteine + H(+) = (R)-4'-phosphopantetheine + CO2 [RHEA:16793]
  (R)-4'-phosphopantothenate + L-cysteine + CTP = N-[(R)-4-phosphopantothenoyl]-L-cysteine + CMP + diphosphate + H(+) [RHEA:19397]
Step 4 of 5: pantetheine-phosphate adenylyltransferase (EC 2.7.7.3). Genes: coaD (E5355_03475, A0A4S2B492)
  (R)-4'-phosphopantetheine + ATP + H(+) = 3'-dephospho-CoA + diphosphate [RHEA:19801]
Step 5 of 5: dephospho-CoA kinase (EC 2.7.1.24). Genes: coaE (E5355_11995, A0A4S2ASH1)
  3'-dephospho-CoA + ATP = ADP + CoA + H(+) [RHEA:18245]
